One subsystem of AGORA2 Lachnobacterium bovis AE2004, a genome-scale metabolic model of Lachnobacterium bovis AE2004, version 2.01: 11 reactions and 9 genes.
Reactions are grouped by the subsystem they have in other AGORA2 strains.

reaction | equation | compartment | EC | gene rule | PMID
adenylsuccinate lyase | N6-(1,2-Dicarboxyethyl)-AMP <-> AMP + Fumarate | cytoplasm | 4.3.2.2 | Lachnobacterium_bovis_AE2004__.RAST.CDS.1935 | -
adenylosuccinate lyase | (S)-2-[5-Amino-1-(5-phospho-D-ribosyl)imidazole-4-carboxamido]succinate <-> 5-Amino-1-(5-Phospho-D-ribosyl)imidazole-4-carboxamide + Fumarate | cytoplasm | 4.3.2.2 | Lachnobacterium_bovis_AE2004__.RAST.CDS.1935 | -
Phosphoribosylaminoimidazolecarboxamide Formyltransferase | 10-Formyltetrahydrofolate + 5-Amino-1-(5-Phospho-D-ribosyl)imidazole-4-carboxamide <-> 5-Formamido-1-(5-phospho-D-ribosyl)imidazole-4-carboxamide + 5,6,7,8-Tetrahydrofolate | cytoplasm | 2.1.2.3 | Lachnobacterium_bovis_AE2004__.RAST.CDS.2538 and Lachnobacterium_bovis_AE2004__.RAST.CDS.2538 | -
IMP Cyclohydrolase | H2O + IMP <-> 5-Formamido-1-(5-phospho-D-ribosyl)imidazole-4-carboxamide | cytoplasm | 2.1.2.3, 3.5.4.10 | Lachnobacterium_bovis_AE2004__.RAST.CDS.2538 and Lachnobacterium_bovis_AE2004__.RAST.CDS.2538 | -
Glutamine Phosphoribosyldiphosphate Amidotransferase | L-glutamine + H2O + 5-Phospho-alpha-D-ribose 1-diphosphate -> L-glutamate + Diphosphate + 5-Phospho-beta-D-ribosylamine | cytoplasm | 2.4.2.14 | Lachnobacterium_bovis_AE2004__.RAST.CDS.1934 | -
phosphoribosylglycinamide synthetase | ATP + Glycine + 5-Phospho-beta-D-ribosylamine -> ADP + N1-(5-Phospho-D-ribosyl)glycinamide + H+ + phosphate | cytoplasm | 6.3.4.13 | Lachnobacterium_bovis_AE2004__.RAST.CDS.812 | -
phosphoribosylglycinamide formyltransferase, irreversible | 10-Formyltetrahydrofolate + N1-(5-Phospho-D-ribosyl)glycinamide -> N2-Formyl-N1-(5-phospho-D-ribosyl)glycinamide + H+ + 5,6,7,8-Tetrahydrofolate | cytoplasm | 2.1.2.2 | Lachnobacterium_bovis_AE2004__.RAST.CDS.811 | -
Phosphoribosylformylglycinamidine Synthase | ATP + N2-Formyl-N1-(5-phospho-D-ribosyl)glycinamide + L-glutamine + H2O -> ADP + 2-(Formamido)-N1-(5-phospho-D-ribosyl)acetamidine + L-glutamate + H+ + phosphate | cytoplasm | 6.3.5.3 | Lachnobacterium_bovis_AE2004__.RAST.CDS.1927 and unknown gene and Lachnobacterium_bovis_AE2004__.RAST.CDS.1927 | -
phosphoribosylaminoimidazole synthase | ATP + 2-(Formamido)-N1-(5-phospho-D-ribosyl)acetamidine -> ADP + 5-amino-1-(5-phospho-D-ribosyl)imidazole + 2 H+ + phosphate | cytoplasm | 6.3.3.1 | Lachnobacterium_bovis_AE2004__.RAST.CDS.810 | -
Phosphoribosylaminoimidazole carboxylase | 5-amino-1-(5-phospho-D-ribosyl)imidazole + ATP + Bicarbonate -> 5-amino-1-(5-phospho-D-ribosyl)imidazole-4-carboxylate + ADP + H+ + phosphate | cytoplasm | 4.1.1.21 | Lachnobacterium_bovis_AE2004__.RAST.CDS.1729 and unknown gene | -
phosphoribosylaminoimidazolesuccinocarboxamide synthase | 5-amino-1-(5-phospho-D-ribosyl)imidazole-4-carboxylate + L-aspartate + ATP -> (S)-2-[5-Amino-1-(5-phospho-D-ribosyl)imidazole-4-carboxamido]succinate + ADP + H+ + phosphate | cytoplasm | 6.3.2.6 | Lachnobacterium_bovis_AE2004__.RAST.CDS.1933 | -

Genes: Lachnobacterium_bovis_AE2004__.RAST.CDS.1935, Lachnobacterium_bovis_AE2004__.RAST.CDS.2538, Lachnobacterium_bovis_AE2004__.RAST.CDS.1729, Lachnobacterium_bovis_AE2004__.RAST.CDS.811, Lachnobacterium_bovis_AE2004__.RAST.CDS.1934, Lachnobacterium_bovis_AE2004__.RAST.CDS.812, Lachnobacterium_bovis_AE2004__.RAST.CDS.810, Lachnobacterium_bovis_AE2004__.RAST.CDS.1933, Lachnobacterium_bovis_AE2004__.RAST.CDS.1927

Subsystem: Purine synthesis